Riboflavin metabolism in Plasmodium yoelii yoelii 17XNL
Subsystem of Path2Models BMID000000141419, a genome-scale metabolic model of Plasmodium yoelii yoelii 17XNL. It holds 5 reactions and 4 genes.
The model assigns no subsystems; reactions are grouped by the KEGG pathway of their KEGG reaction, so a group may be only a fragment of its pathway. Arrows are two-way because the pipeline did not curate directions.

reaction | equation | compartment | EC | gene rule | PMID
MNXR55426_i: ATP:FMN adenylyltransferase | H(+) + ATP + flavin mononucleotide <-> diphosphate(3-) + FAD | intracellular | 2.7.7.2 | PY07439 | -
MNXR54973_i: riboflavin-5-phosphate phosphohydrolase (acid optimum) | H2O + flavin mononucleotide <-> riboflavin + phosphate | intracellular | 3.1.3.-, 3.1.3.2 | PY05000 | -
MNXR55877_i: ATP:riboflavin 5'-phosphotransferase | H(+) + flavin mononucleotide + ADP <-> riboflavin + ATP | intracellular | 2.7.1.26 | PY00264 | -
MNXR57281_i: CTP:riboflavin 5'-phosphotransferase | H(+) + CDP + flavin mononucleotide <-> riboflavin + CTP(3-) | intracellular | 2.7.1.161 | PY00264 | -
MNXR18583_i: R09083 | 5,6-dimethylbenzimidazole + H2O + D-erythrose 4-phosphate(2-) <-> FMNH2 + dioxygen | intracellular | 1.14.99.40 | PY07748 | -

Genes: PY07439, PY05000, PY00264, PY07748